# RNA biosynthesis > RNA polymerase II-dependent transcription > transcription termination > R-loop removal > type-1A topoisomerase (TOP3b)

Organism: Musa acuminata
Source: MapMan bin assignment (PLAZA 5.0)

Genes assigned to this bin (1):
- Ma08_g32280

Identifier: 15.3.6.2.3
Parent bin: RNA biosynthesis > RNA polymerase II-dependent transcription > transcription termination > R-loop removal
